L-valine biosynthesis in Candidatus Pseudothioglobus singularis PS1

Class: Amino-acid biosynthesis. Proteins placed by automatic annotation (unreviewed entries).

Sub-pathway: L-valine from pyruvate
Step 1 of 4: acetolactate synthase (EC 2.2.1.6). Genes: W908_03565 (A0A0M4LF59), W908_03560 (A0A0M4M2C4)
  2 pyruvate + H(+) = (2S)-2-acetolactate + CO2 [RHEA:25249]
Step 2 of 4: ketol-acid reductoisomerase (NADP(+)) (EC 1.1.1.86); ketol-acid reductoisomerase [NAD(P)(+)] (EC 1.1.1.383). Genes: ilvC (W908_03570, A0A0M3T1V4)
  (2R)-2,3-dihydroxy-3-methylbutanoate + NADP(+) = (2S)-2-acetolactate + NADPH + H(+) [RHEA:22068]
  (2R,3R)-2,3-dihydroxy-3-methylpentanoate + NADP(+) = (S)-2-ethyl-2-hydroxy-3-oxobutanoate + NADPH + H(+) [RHEA:13493]
Step 3 of 4: dihydroxy-acid dehydratase (EC 4.2.1.9). Genes: ilvD (W908_03940, A0A0M3T1W8)
  (2R)-2,3-dihydroxy-3-methylbutanoate = 3-methyl-2-oxobutanoate + H2O [RHEA:24809]
  (2R,3R)-2,3-dihydroxy-3-methylpentanoate = (S)-3-methyl-2-oxopentanoate + H2O [RHEA:27694]
Step 4 of 4: branched-chain-amino-acid transaminase (EC 2.6.1.42). Genes: ilvE (W908_05005, A0A0M4L5I9)
  L-leucine + 2-oxoglutarate = 4-methyl-2-oxopentanoate + L-glutamate [RHEA:18321]
  L-valine + 2-oxoglutarate = 3-methyl-2-oxobutanoate + L-glutamate [RHEA:24813]
  L-isoleucine + 2-oxoglutarate = (S)-3-methyl-2-oxopentanoate + L-glutamate [RHEA:24801]
